MapMan bin: Solute transport > carrier-mediated transport > MFS superfamily > nitrate transporter (NRT2)
Species: Digitaria exilis
Database: MapMan bin assignment (PLAZA 5.0)
Identifier: 24.2.2.10
Parent bin: Solute transport > carrier-mediated transport > MFS superfamily

Genes assigned to this bin (9):
Dexi1A01G0000980, Dexi1A01G0001020, Dexi1A01G0001030, Dexi1B01G0000910, Dexi1B01G0000950, Dexi1B01G0000960, Dexi5A01G0017480, Dexi5B01G0017780, Dexi5B01G0024800
